Nucleotide metabolism > deoxynucleotides > biosynthesis > ribonucleoside-diphosphate reductase heterodimer > large subunit
Triticum aestivum, MapMan bin assignment (PLAZA 5.0)

Identifier: 6.3.1.1.1
Parent bin: Nucleotide metabolism > deoxynucleotides > biosynthesis > ribonucleoside-diphosphate reductase heterodimer

Genes assigned to this bin (6):
LOC123128868 LOC123139376 LOC123146011 LOC123149004 LOC123156757 LOC123165206
